# Teddm1b
Organism: Mus musculus (translated from human by orthology)
Identifier: Q8CC62

Regulation collected from pathway and interaction resources:
- Ar (Androgen receptor) regulates transcription of Teddm1b [HTRIdb; PMID 20610535]